Organism: Kalanchoe laxiflora
Source: KlaxifloraCyc enzyme list, placed on PMN pathways by enzyme name (computationally predicted pathway/genome database)

Steps:
1. L-selenocysteine + S-adenosyl-L-methionine => Se-methyl-L-selenocysteine + S-adenosyl-L-homocysteine + H+ (EC 2.1.1.280)
   enzyme: selenocysteine methyltransferase, encoded by Kalax.0418s0044, Kalax.0509s0013, Kalax.0638s0005, Kalax.0758s0010
2. Se-methyl-L-selenocysteine + H2O => methaneselenol + pyruvate + ammonium (EC 4.4.1.11)
   no enzyme is linked to this step in the database

Genes (4): Kalax.0418s0044, Kalax.0509s0013, Kalax.0638s0005, Kalax.0758s0010

The pathway described above is: seleno-amino acid detoxification and volatilization III

Identifier: PWY-6933
Synonyms: Se volatilization III; Se-amino acid detoxification and volatilization III; selenium volatilization III; seleno-compound volatilization III; dimethyldiselenide biosynthesis; DMeDSe biosynthesis; DMDSe biosynthesis
Pathway class: Seleno-Amino Acid Detoxification
Linked pathways: L-selenocysteine -> seleno-amino acid biosynthesis (plants)
Evidence in the reference record: computational

Summary (from the reference record of this pathway):
General Background Selenium is an essential micronutrient for animals and humans but has not yet been proven to be an essential micronutrient for land plants [PMID 11683552, 16307305]. There is evidence, however, of Chlamydomonas proteins that contains a selenocysteine residue suggesting that algal species might also require Se0 [PMID 17105189, 12110581]. The health requirement of Se0 for humans and animals can be met by crops and forage plants that contain selenocompounds. Helianthus annuus among the oilseed crops was shown to be a good source for this micronutrient [PMID 15012198]. In addition, there is evidence that certain seleno-compounds, including selenomethylselenocysteine, have anti-carcinogenic properties [PMID 21213327, 14748935]. Despite its importance as a micronutrient, higher concentrations of Se0 are toxic to humans, other animals, and plants largely because transporters and enzymes involved in sulfur and sulfo-compound metabolism can often erroneously substitute Se0 for sulfur and can misincorporate seleno-amino acids into proteins [PMID 21913064, 12753978, 16661781]. In general, plants take up both selenate and selenite from soil. A series of reduction steps converts selenate to selenide / hydrogen selenide and this is assimilated into the seleno-amino acids selenocysteine and selenomethionine [PMID 19309459]. In Se accumulator plants, these seleno-amino acids may be modified to create organic seleno-compounds for storage. Seasonal weeds like Silene gallica and Avena sterilis ludoviciana along with perennial weeds like Cirsium arvense employ this strategy and accumulate high amounts of Se0 [PMID 19800657]. Se accumulation can help to protect plants against attacks by prairie dogs, insects, and fungi (see refs in [PMID 21628258]). Other plants, like Arabidopsis thaliana col generate seleno-compounds as well, but rather than storing them, they transform them into less toxic volatile compounds such as dimethyl diselenide (DMDSe) that can then be released from the plants [PMID 10759525]. This process is also called phytovolatilization [PMID 19656903]. While these strategies directly benefit the plants that employ them, they can also be put to use for the phytoremediation of seleniferous soils that contain dangerously high amounts of Se0. Numerous insights into endogenous seleno-compound metabolism in plants have been gained through efforts to engineer plants that show improved selenium phytoremediation abilities [PMID 15005814, 19800657, 19893365, 17445958, 10759525]. About this pathway To reduce the risk of misincorporating selenocysteine into proteins, this compound can be methylated to form the non-coding seleno-amino acid selenomethylselenocysteine. Some Se hyperaccumulating plants may contain very high levels of this compound. In addition Se-non-accumulators and accumulators may also further metabolize selenomethylselenocysteine to produce the volatile dimethyl diselenide. For example, this compound, and not dimethyl selenide appears to be the only seleno-volatile compound produced by the hyperaccumulator Astragalus bisulcatus whereas both are made by Brassica juncea [PMID 14671009]. The exact steps involved in this pathway have not been elucidated. It is possible that a series of reactions involving first a selenium methylselenocysteine selenoxide intermediate and then a methaneseleniol intermediate are required, similar to the enzymatic steps observed for dimethyldisulfide biosynthesis [PMID 16307305]. It is also possible that some of the selenocysteine can be shunted toward dimethyl selenide production if enzymes such as the bacterial thiopurine methyltransferase are found to occur in plants [PMID 12003960, 16307305]. Selenocysteine may also be used to form L-γ-glutamyl-Se-methylselenocysteine as this compound has been seen to accumulate in Arabidopsis over-expressing a selenocysteine methyltransferase enzyme and natively, in the hyperaccumulator Astragalus bisulcatus [PMID 5370015, 16307305].
